Organism: Methanoregula formicica SMSP. Proteins placed by automatic annotation (unreviewed entries).

Sub-pathway: L-homoserine from L-aspartate
Step 1 of 3: aspartate kinase (EC 2.7.2.4). Genes: Metfor_0058 (L0HDH4)
  L-aspartate + ATP = 4-phospho-L-aspartate + ADP [RHEA:23776]

Sub-pathway: O-acetyl-L-homoserine from L-homoserine
Step 1 of 1: homoserine O-acetyltransferase (EC 2.3.1.31). Genes: metXA (Metfor_2475, L0HHF4)
  L-homoserine + acetyl-CoA = O-acetyl-L-homoserine + CoA [RHEA:13701]

Not placed at a step:
Other members. Genes: Metfor_1772 (L0HFL6), Metfor_1501 (L0HHG8)

Pathway: L-methionine biosynthesis via de novo pathway (amino-acid biosynthesis) in Methanoregula formicica SMSP.
